RNA degradation - Halalkaliarchaeum desulfuricum
KEGG pathway hdf03018
Organism: Halalkaliarchaeum desulfuricum (Prokaryotes > Archaea > Methanobacteriota > Halalkaliarchaeum)
Projected from a reference pathway through KEGG orthologs, so not all of it need apply to this organism.
Class: Genetic Information Processing > Folding, sorting and degradation

Genes:
eno (AArcSl_2729): enolase [K01689; EC 4.2.1.11]
dnaK (AArcSl_1421): molecular chaperone DnaK [K04043]
vacB (AArcSl_1697): ribonuclease R [K12573; EC 3.1.13.1]
rnj (AArcSl_2858): ribonuclease J [K12574; EC 3.1.-.-]
